L-cysteine biosynthesis in Rhizopus microsporus ATCC 52813

Class: Amino-acid biosynthesis. Proteins placed by automatic annotation (unreviewed entries).

Sub-pathway: L-cysteine from L-homocysteine and L-serine
Step 1 of 2: cystathionine beta-synthase (EC 4.2.1.22). Genes: RHIMIDRAFT_307910 (A0A2G4T473)
  L-homocysteine + L-serine = L,L-cystathionine + H2O [RHEA:10112]
